D-ribose degradation in Ancylobacter rudongensis

Class: Carbohydrate metabolism. Proteins placed by automatic annotation (unreviewed entries).

Member: deoxyribokinase (EC 2.7.1.229). Genes: deoK (SAMN05660859_4215, A0A1G4UMZ1)
  2-deoxy-D-ribose + ATP = 2-deoxy-D-ribose 5-phosphate + ADP + H(+) [RHEA:30871]
